Isopentenyl diphosphate biosynthesis via mevalonate pathway in Halocatena pleomorpha

Class: Isoprenoid biosynthesis. Proteins placed by automatic annotation (unreviewed entries).

Sub-pathway: isopentenyl diphosphate from (R)-mevalonate
Step 1 of 3: mevalonate kinase (EC 2.7.1.36). Genes: mvk (EIK79_16430, A0A3P3R5D3)
  (R)-mevalonate + ATP = (R)-5-phosphomevalonate + ADP + H(+) [RHEA:17065]
